Methionine and cysteine metabolism in Citrobacter sp KTE151
Subsystem of AGORA2 Citrobacter sp KTE151, a genome-scale metabolic model of Citrobacter sp KTE151, version 2.01. It holds 21 reactions and 21 genes.

1. homoserine O-succinyltransferase, EC 2.3.1.46
   L-homoserine + Succinyl-CoA -> CoA + O-Succinyl-L-homoserine  (cytosol)
   Genes: WC7_RS00605
   MetaNetX MNXR3051

2. O-succinylhomoserine lyase reversible, EC 4.2.99.9
   L-cysteine + O-Succinyl-L-homoserine <-> L-cystathionine + H+ + Succinate  (cytosol)
   Genes: WC7_RS00980
   MetaNetX MNXR15065

3. cystathionine b-lyase, EC 4.4.1.8
   L-cystathionine + H2O -> L-homocysteine + Ammonium + Pyruvate  (cytosol)
   Genes: WC7_RS22505 or WC7_RS05885
   MetaNetX MNXR93712

4. homocysteine S-methyltransferase, EC 2.1.1.10
   S-Adenosyl-L-methionine + L-homocysteine -> S-Adenosyl-L-homocysteine + H+ + L-methionine  (cytosol)
   Genes: WC7_RS20240
   MetaNetX MNXR2929

5. Methyltransferase, EC 2.1.1.-
   5 Methyltetrahydropteroyltri L glutamate + S-Adenosyl-L-homocysteine + H+ <-> S-Adenosyl-L-methionine + Tetrahydropteroyltri L glutamate  (cytosol)
   Genes: WC7_RS01755 or WC7_RS26185
   MetaNetX MNXR29256

6. S-adenosylhomocysteine nucleosidase reversible, EC 3.2.2.9
   S-Adenosyl-L-homocysteine + H2O <-> Adenine + S-Ribosyl-L-homocysteine  (cytosol)
   Genes: WC7_RS21410 and WC7_RS21410
   MetaNetX MNXR579

7. S-ribosylhomocysteine cleavage enzyme, EC 4.4.1.21
   S-Ribosyl-L-homocysteine -> 4,5-dihydroxy-2,3-pentanedione + L-homocysteine  (cytosol)
   Genes: WC7_RS07955
   MetaNetX MNXR4623

8. Homocysteine Methyltransferase, EC 2.1.1.10
   L-homocysteine + S-Methyl-L-methionine -> H+ + 2 L-methionine  (cytosol)
   Genes: WC7_RS20240
   MetaNetX MNXR2930

9. Methionine Adenosyltransferase, EC 2.5.1.6
   ATP + H2O + L-methionine -> S-Adenosyl-L-methionine + phosphate + Diphosphate  (cytosol)
   Genes: WC7_RS06625
   Rhea 21083; KEGG R00177; MetaNetX MNXR101407

10. L-methionine-S-oxide reductase, reversible, EC 1.8.4.13, 1.8.4.14
   L-Methionine Sulfoxide + Reduced thioredoxin <-> H2O + L-methionine + Oxidized thioredoxin  (cytosol)
   Genes: WC7_RS23125
   MetaNetX MNXR83306

11. 5-MethyltetrahydrofolateL-homocysteine S-methyltransferase, EC 2.1.1.13
   5-Methyltetrahydrofolate + L-homocysteine <-> H+ + L-methionine + 5,6,7,8-Tetrahydrofolate  (cytosol)
   Genes: WC7_RS00580
   MetaNetX MNXR3495

12. cysteine synthase (Thiosulfate), EC 2.5.1.47
   O-Acetyl-L-serine + Reduced thioredoxin + thiosulfate(2-) <-> Acetate + L-cysteine + H+ + Sulfite + Oxidized thioredoxin  (cytosol)
   Genes: WC7_RS09355
   MetaNetX MNXR82091

13. Cysteine Desulfhydrase, EC 4.4.1.1
   L-cysteine + H2O -> Hydrogen sulfide + Ammonium + Pyruvate  (cytosol)
   Genes: WC7_RS22505 or WC7_RS05885
   MetaNetX MNXR82085

14. cysteine synthase, EC 2.5.1.47
   O-Acetyl-L-serine + Hydrogen sulfide -> Acetate + L-cysteine + H+  (cytosol)
   Genes: WC7_RS09355 or WC7_RS09315
   MetaNetX MNXR30965

15. O-Acetyl-L-homoserine succinate-lyase (adding cysteine), EC 2.5.1.48
   O-Acetyl-L-homoserine + L-cysteine -> Acetate + L-cystathionine + H+  (cytosol)
   Genes: WC7_RS00980
   MetaNetX MNXR79604

16. 5 methyltetrahydropteroyltriglutamate homocysteine S methyltransferase, EC 2.1.1.14
   5 Methyltetrahydropteroyltri L glutamate + L-homocysteine -> L-methionine + Tetrahydropteroyltri L glutamate  (cytosol)
   Genes: WC7_RS26185 or WC7_RS01755
   MetaNetX MNXR7613

17. O-succinylhomoserine lyase (elimination), reversible, EC 4.2.99.9
   H2O + O-Succinyl-L-homoserine <-> 2-Oxobutanoate + H+ + Ammonium + Succinate  (cytosol)
   Genes: WC7_RS00980
   MetaNetX MNXR84197

18. RE3009C
   Phosphoadenosine phosphosulfate + Reduced thioredoxin -> 2 H+ + adenosine 3,5-bismonophosphate(4-) + Sulfite + Oxidized thioredoxin  (cytosol)
   Genes: WC7_RS07615 and unknown gene
   MetaNetX MNXR83571

19. Serine acetyltransferase (EC 2.3.1.30)
   Acetyl-CoA + L-serine -> O-Acetyl-L-serine + CoA  (cytosol)
   Genes: WC7_RS13460 or WC7_RS02885
   MetaNetX MNXR4808

20. 2-keto-4-methylthiobutyrate transamination, EC 2.6.1.5, 2.6.1.57
   2-keto-4-methylthiobutyrate + L-glutamate -> 2-Oxoglutarate + L-methionine  (cytosol)
   Genes: WC7_RS18980
   KEGG R07396; MetaNetX MNXR95923

21. L-Serine Ammonia-Lyase Ec:4.3.1.17
   L-serine -> Ammonium + Pyruvate  (cytosol)
   Genes: (WC7_RS12335 or WC7_RS07440 or WC7_RS05130) and (WC7_RS07440 or WC7_RS05130 or WC7_RS12335)
   MetaNetX MNXR84190